A KEGG organism pathway
Organism: Epilithonimonas zeae (Prokaryotes > Bacteria > Bacteroidota > Epilithonimonas)
Derived from the reference map by orthology, which does not show that the pathway is active here.

Reaction sequence 1 (genes listed for only part of it)
(1) UDP-N-acetyl-alpha-D-glucosamine => UDP-3-O-(3-hydroxytetradecanoyl)-N-acetylglucosamine. (3R)-3-Hydroxytetradecanoyl-[acyl-carrier protein] + UDP-N-acetyl-alpha-D-glucosamine <=> Acyl-carrier protein + UDP-3-O-(3-hydroxytetradecanoyl)-N-acetylglucosamine (R04567, EC 2.3.1.129). Catalysed by UDP-N-acetylglucosamine acyltransferase: lpxA (KI430_07375).
(2) UDP-3-O-(3-hydroxytetradecanoyl)-N-acetylglucosamine => UDP-3-O-(3-hydroxytetradecanoyl)-D-glucosamine. UDP-3-O-(3-hydroxytetradecanoyl)-N-acetylglucosamine + H2O <=> UDP-3-O-(3-hydroxytetradecanoyl)-D-glucosamine + Acetate (R04587, EC 3.5.1.108). Catalysed by UDP-3-O-[3-hydroxymyristoyl] N-acetylglucosamine deacetylase / 3-hydroxyacyl-[acyl-carrier-protein] dehydratase: KI430_07380.
(3) UDP-3-O-(3-hydroxytetradecanoyl)-D-glucosamine => UDP-2,3-bis(3-hydroxytetradecanoyl)glucosamine. UDP-3-O-(3-hydroxytetradecanoyl)-D-glucosamine + (3R)-3-Hydroxytetradecanoyl-[acyl-carrier protein] <=> UDP-2,3-bis(3-hydroxytetradecanoyl)glucosamine + Acyl-carrier protein (R04550, EC 2.3.1.191). Catalysed by UDP-3-O-[3-hydroxymyristoyl] glucosamine N-acyltransferase: KI430_07365, lpxD (KI430_07385).
(4) UDP-2,3-bis(3-hydroxytetradecanoyl)glucosamine => Lipid X. UDP-2,3-bis(3-hydroxytetradecanoyl)glucosamine + H2O <=> UMP + Lipid X (R04549, EC 3.6.1.54). Catalysed by UDP-2,3-diacylglucosamine hydrolase: KI430_08305.
(5) UDP-2,3-bis(3-hydroxytetradecanoyl)glucosamine + Lipid X => Lipid A disaccharide. UDP-2,3-bis(3-hydroxytetradecanoyl)glucosamine + Lipid X <=> UDP + Lipid A disaccharide (R04606, EC 2.4.1.182). Catalysed by lipid-A-disaccharide synthase: lpxB (KI430_14905).
(6) Lipid A disaccharide => 2,3,2'3'-Tetrakis(3-hydroxytetradecanoyl)-D-glucosaminyl-1,6-beta-D-glucosamine 1,4'-bisphosphate. ATP + Lipid A disaccharide <=> ADP + 2,3,2'3'-Tetrakis(3-hydroxytetradecanoyl)-D-glucosaminyl-1,6-beta-D-glucosamine 1,4'-bisphosphate (R04657, EC 2.7.1.130). Catalysed by tetraacyldisaccharide 4'-kinase: lpxK (KI430_10125).
(7) 2,3,2'3'-Tetrakis(3-hydroxytetradecanoyl)-D-glucosaminyl-1,6-beta-D-glucosamine 1,4'-bisphosphate => 3-Deoxy-D-manno-octulosonyl-lipid IV(A). 2,3,2'3'-Tetrakis(3-hydroxytetradecanoyl)-D-glucosaminyl-1,6-beta-D-glucosamine 1,4'-bisphosphate + CMP-3-deoxy-D-manno-octulosonate <=> 3-Deoxy-D-manno-octulosonyl-lipid IV(A) + CMP (R04658, EC 2.4.99.12). Catalysed by 3-deoxy-D-manno-octulosonic-acid transferase: KI430_15210.
(8) 3-Deoxy-D-manno-octulosonyl-lipid IV(A) => KDO2-lipid IVA. 3-Deoxy-D-manno-octulosonyl-lipid IV(A) + CMP-3-deoxy-D-manno-octulosonate <=> KDO2-lipid IVA + CMP (R05074, EC 2.4.99.13). Catalysed by 3-deoxy-D-manno-octulosonic-acid transferase: KI430_15210.
(9) KDO2-lipid IVA => Lauroyl-KDO2-lipid IV(A). Dodecanoyl-[acyl-carrier protein] + KDO2-lipid IVA <=> Lauroyl-KDO2-lipid IV(A) + Acyl-carrier protein (R05146, EC 2.3.1.241). Catalysed by Kdo2-lipid IVA lauroyltransferase/acyltransferase: KI430_03340.
(10) Lauroyl-KDO2-lipid IV(A) => KDO2-lipid A. Reaction R05075. No gene is listed for this step.

Further reactions
- 4'-Dephosphorylated 1-PEtN-KDO-lipid A => H. pylori KDO-lipid A. 4'-Dephosphorylated 1-PEtN-KDO-lipid A + H2O <=> H. pylori KDO-lipid A + (R)-3-(Tetradecanoyloxy)hexadecanoic acid (R12204, EC 3.1.1.-). Catalysed by lipid A 3-O-deacylase: KI430_17710.
- KDO2-lipid A => 3'-O-Deacylated KDO2-lipid A. KDO2-lipid A + H2O <=> 3'-O-Deacylated KDO2-lipid A + (R)-3-(Tetradecanoyloxy)tetradecanoic acid (R12196, EC 3.1.1.-). Catalysed by lipid A 3-O-deacylase: KI430_17710.
- Octadecanoyl-[acyl-carrier protein] + H. pylori KDO2-lipid IVA <=> Stearoyl-KDO2-lipid IVA + Acyl-carrier protein (R12193, EC 2.3.1.-). Catalysed by Kdo2-lipid IVA lauroyltransferase/acyltransferase: KI430_03340.
- 3-Deoxy-D-manno-octulosonyl-lipid IV(A) + CMP-3-deoxy-D-manno-octulosonate <=> Di[3-deoxy-D-manno-octulosonyl]-lipid IV(A) + CMP (R06285, EC 2.4.99.13). Catalysed by 3-deoxy-D-manno-octulosonic-acid transferase: KI430_15210.

The pathway described above: Lipopolysaccharide biosynthesis - Epilithonimonas zeae
KEGG pathway eze00540
Class: Metabolism > Glycan biosynthesis and metabolism

Lipopolysaccharide (LPS) is the major component of the outer membrane of Gram-negative bacteria consisting of three domains: a hydrophobic anchor called lipid A, a non-repeating core oligosaccharide (OS) and a repetitive glycan polymer called O-antigen or O-polysaccharide (O-PS). The enzymes for the biosynthesis of lipid A are well conserved among Gram-negative bacterial species. The core OS connecting lipid A with O-antigen is divided into inner and outer parts. Five core types, K-12 and R1-R4, are identified in Escherichia coli, with the common inner part composed of Kdo (ketodeoxyoctulosonic acid) and Hep (heptose) residues and the outer part made of various sugar residues. O-antigen is the most variable part used for serotyping of pathogenic Escherichia coli, where about 170 types are known. All three domains are involved in toxicity, pathogenicity, antimicrobial resistance and other activities.
